Lysine biosynthesis - Puccinia graminis
KEGG pathway pgr00300
Organism: Puccinia graminis (Eukaryotes > Fungi > Basidiomycetes > Pucciniomycetes)
Derived from the reference map by orthology, which does not show that the pathway is active here.
Class: Metabolism > Amino acid metabolism

## Lysine biosynthesis, AAA pathway, 2-oxoglutarate => 2-aminoadipate => lysine (module M00030, partly present)
1) 2-Oxoglutarate + Acetyl-CoA => (R)-2-Hydroxybutane-1,2,4-tricarboxylate. Acetyl-CoA + H2O + 2-Oxoglutarate <=> (R)-2-Hydroxybutane-1,2,4-tricarboxylate + CoA (R00271, EC 2.3.3.14). Catalysed by homocitrate synthase: PGTG_01903.
2) (R)-2-Hydroxybutane-1,2,4-tricarboxylate <=> (Z)-But-1-ene-1,2,4-tricarboxylate. (R)-2-Hydroxybutane-1,2,4-tricarboxylate <=> (Z)-But-1-ene-1,2,4-tricarboxylate + H2O (R03444, EC 4.2.1.-). Catalysed by homoaconitase: PGTG_03886.
3) (Z)-But-1-ene-1,2,4-tricarboxylate <=> Homoisocitrate. Homoisocitrate <=> (Z)-But-1-ene-1,2,4-tricarboxylate + H2O (R04371, EC 4.2.1.36). Catalysed by homoaconitate hydratase: PGTG_09399.
4) Homoisocitrate <=> 2-Oxoadipate. Reaction R01934. No gene is listed for this step.
5) 2-Oxoadipate <=> L-2-Aminoadipate. Reaction R01939. No gene is listed for this step.
6) L-2-Aminoadipate => L-2-Aminoadipate adenylate. L-2-Aminoadipate + ATP <=> L-2-Aminoadipate adenylate + Diphosphate (R03098, EC 1.2.1.95). Catalysed by L-2-aminoadipate reductase: PGTG_07683.
7) L-2-Aminoadipate adenylate => alpha-Aminoadipoyl-S-acyl enzyme. L-2-Aminoadipate adenylate + Holo-Lys2 <=> alpha-Aminoadipoyl-S-acyl enzyme + AMP (R04863, EC 1.2.1.95). Catalysed by L-2-aminoadipate reductase: PGTG_07683.
8) alpha-Aminoadipoyl-S-acyl enzyme => L-2-Aminoadipate 6-semialdehyde. alpha-Aminoadipoyl-S-acyl enzyme + NADPH + H+ <=> L-2-Aminoadipate 6-semialdehyde + Holo-Lys2 + NADP+ (R04390, EC 1.2.1.95). Catalysed by L-2-aminoadipate reductase: PGTG_07683.
9) L-2-Aminoadipate 6-semialdehyde <=> N6-(L-1,3-Dicarboxypropyl)-L-lysine. N6-(L-1,3-Dicarboxypropyl)-L-lysine + NADP+ + H2O <=> L-Glutamate + L-2-Aminoadipate 6-semialdehyde + NADPH + H+ (R02315, EC 1.5.1.10). Catalysed by spermidine synthase / saccharopine dehydrogenase (NADP+, L-glutamate-forming): PGTG_06954.
10) N6-(L-1,3-Dicarboxypropyl)-L-lysine <=> L-Lysine. N6-(L-1,3-Dicarboxypropyl)-L-lysine + NAD+ + H2O <=> L-Lysine + 2-Oxoglutarate + NADH + H+ (R00715, EC 1.5.1.7). Catalysed by saccharopine dehydrogenase (NAD+, L-lysine forming): PGTG_12721.

## Further reactions
L-Aspartate => 4-Phospho-L-aspartate. ATP + L-Aspartate <=> ADP + 4-Phospho-L-aspartate (R00480, EC 2.7.2.4). Catalysed by aspartate kinase: PGTG_18363.
4-Phospho-L-aspartate => L-Aspartate 4-semialdehyde. L-Aspartate 4-semialdehyde + Orthophosphate + NADP+ <=> 4-Phospho-L-aspartate + NADPH + H+ (R02291, EC 1.2.1.11). Catalysed by aspartate-semialdehyde dehydrogenase: PGTG_00640.
L-Homoserine <=> L-Aspartate 4-semialdehyde. L-Homoserine + NAD+ <=> L-Aspartate 4-semialdehyde + NADH + H+ (R01773, EC 1.1.1.3). Catalysed by homoserine dehydrogenase: PGTG_19075, PGTG_19585.
L-Homoserine <=> L-Aspartate 4-semialdehyde. L-Homoserine + NADP+ <=> L-Aspartate 4-semialdehyde + NADPH + H+ (R01775, EC 1.1.1.3). Catalysed by homoserine dehydrogenase: PGTG_19075, PGTG_19585.
